Organism: Capsella grandiflora
Source: CgrandifloraCyc enzyme list, placed on PMN pathways by enzyme name (computationally predicted pathway/genome database)

Reactions in order:
1. pyruvate + L-glutamate <=> L-alanine + 2-oxoglutarate (EC 2.6.1.2)
   no enzyme is linked to this step in the database
   follows step 3
2. L-alanine => L-alanine [out]
   no enzyme is linked to this step in the database
3. 2-oxoglutarate + L-alanine <=> L-glutamate + pyruvate (EC 2.6.1.2)
   no enzyme is linked to this step in the database
   follows step 1
4. pyruvate + phosphate + ATP <=> H+ + phosphoenolpyruvate + AMP + diphosphate (EC 2.7.9.1)
   enzyme: pyruvate phosphate dikinase, encoded by Cagra.7290s0002, Cagra.3366s0024
5. phosphoenolpyruvate => phosphoenolpyruvate [out]
   no enzyme is linked to this step in the database
6. phosphoenolpyruvate + hydrogen carbonate => phosphate + oxaloacetate (EC 4.1.1.31)
   enzyme: phosphoenolpyruvate carboxylase, encoded by Cagra.2383s0011, Cagra.0007s0038, Cagra.0613s0005, Cagra.0202s0052, Cagra.11546s0008
   follows step 4
7. oxaloacetate + L-glutamate <=> L-aspartate + 2-oxoglutarate (EC 2.6.1.1)
   enzyme: aspartate transaminase, encoded by Cagra.3217s0008, Cagra.1268s0045, Cagra.0568s0159, Cagra.0277s0012, Cagra.7526s0002, Cagra.1670s0008, Cagra.1670s0022, Cagra.12385s0005, Cagra.1393s0003
   follows step 9
8. L-aspartate => L-aspartate [out]
   no enzyme is linked to this step in the database
9. L-aspartate + 2-oxoglutarate <=> L-glutamate + oxaloacetate (EC 2.6.1.1)
   no enzyme is linked to this step in the database
   follows step 7
10. H+ + NADPH + oxaloacetate <=> (S)-malate + NADP+ (EC 1.1.1.82)
   enzyme: malate dehydrogenase (NADP), encoded by Cagra.0891s0027, Cagra.0288s0011, Cagra.6738s0002, Cagra.7094s0017, Cagra.8477s0001
   follows step 6
11. (S)-malate => (S)-malate [out]
   no enzyme is linked to this step in the database
12. (S)-malate + NADP+ => pyruvate + CO2 + NADPH (EC 1.1.1.40)
   enzyme: malate dehydrogenase, encoded by Cagra.10413s0002, Cagra.0882s0005, Cagra.0891s0027, Cagra.4138s0017, Cagra.7229s0002, Cagra.0288s0011, Cagra.1671s0058, Cagra.4456s0004, Cagra.0244s0002, Cagra.6738s0002, Cagra.1472s0006, Cagra.7094s0017, Cagra.2412s0001, Cagra.8477s0001
   follows step 10
13. oxaloacetate + ATP <=> CO2 + phosphoenolpyruvate + ADP (EC 4.1.1.49)
   enzyme: phosphoenolpyruvate carboxykinase (ATP), encoded by Cagra.0917s0019, Cagra.4031s0021, Cagra.6066s0007
   follows step 9, 6
14. CO2 + H2O <=> hydrogen carbonate + H+ (EC 4.2.1.1)
   enzyme: carbonic anhydrase, encoded by Cagra.1561s0015, Cagra.16466s0001, Cagra.3166s0077, Cagra.3108s0002, Cagra.1062s0037, Cagra.1062s0039, Cagra.3628s0001, Cagra.10221s0022, Cagra.1777s0030, Cagra.0878s0003, Cagra.4247s0008, Cagra.14769s0001, Cagra.5862s0020, Cagra.1637s0014, Cagra.1637s0016, Cagra.1952s0001
   follows step 12

Genes (49): Cagra.7290s0002, Cagra.3366s0024, Cagra.2383s0011, Cagra.0007s0038, Cagra.0613s0005, Cagra.0202s0052, Cagra.11546s0008, Cagra.3217s0008, Cagra.1268s0045, Cagra.0568s0159, Cagra.0277s0012, Cagra.7526s0002, Cagra.1670s0008, Cagra.1670s0022, Cagra.12385s0005, Cagra.1393s0003, Cagra.0891s0027, Cagra.0288s0011, Cagra.6738s0002, Cagra.7094s0017, Cagra.8477s0001, Cagra.10413s0002, Cagra.0882s0005, Cagra.4138s0017, Cagra.7229s0002, Cagra.1671s0058, Cagra.4456s0004, Cagra.0244s0002, Cagra.1472s0006, Cagra.2412s0001, Cagra.0917s0019, Cagra.4031s0021, Cagra.6066s0007, Cagra.1561s0015, Cagra.16466s0001, Cagra.3166s0077, Cagra.3108s0002, Cagra.1062s0037, Cagra.1062s0039, Cagra.3628s0001, Cagra.10221s0022, Cagra.1777s0030, Cagra.0878s0003, Cagra.4247s0008, Cagra.14769s0001, Cagra.5862s0020, Cagra.1637s0014, Cagra.1637s0016, Cagra.1952s0001

Pathway name: C4 photosynthetic carbon assimilation cycle, PEPCK type

Identifier: PWY-7117
Synonyms: C4 photosynthesis, PEPCK type
Pathway class: Photosynthesis
Expected taxonomic range: Magnoliopsida; Poaceae
Expected taxonomic range: Poaceae
References: PMID 17337522, 8215437, 20188622

Summary (from the reference record of this pathway):
RUBISCO (ribulose bisphosphate carboxylase/oxygenase) has both carboxylase (photosynthetic CO2 fixation) and oxygenase (photorespiration) activities. The carboxylase activity requires high CO2/O2 ratio to fix CO2, whereas the oxygenase activity acts at a decreased CO2/O2 ratio. At the time when RUBISCO first evolved, atmospheric CO2 concentration was very high and favored its carboxylase activity. However, later in evolution, atmospheric O2 began to rise and RUBISCO's oxygenase activity increased while carboxylase activity decreased. At current CO2 levels, photorespiration can reduce photosynthesis by more than 40%. C4 plants have evolved to respond to lowered CO2 level. The C4 photosynthetic carbon assimilation cycle depends on a specific Kranz anatomy to transport CO2 from the mesophyll cells to bundle sheath cells via C4 acids. Once inside the bundle sheath cells, CO2 is released from the C4 acids and thus generates a much higher concentration of CO2 to achieve a suppression of photorespiration and maximization of photosynthesis. There are at least three variations of the C4 photosynthetic carbon assimilation cycle in plants, namely the NADP-ME, NAD-ME, or PEPCK type. The major difference between the NADP- and NAD-ME types is the cosubstrate (NADP v.s. NAD) used by the malic enzyme that releases CO2 from malate. The PEPCK type employs a phosphoenolpyruvate carboxykinase to release CO2 from the C4 acid oxaloacetate (OAA). Depicted here is the PEPCK (phosphoenolpyruvate carboxykinase) variant. Note that the pathway spans two cell types, mesophyll and bundle sheath. The initial CO2 fixation occurs in the mesophyll cells in the form of OAA which is subsequently converted to aspartate. Aspartate enters the bundle sheath cells and is converted to back to OAA. Inside the bundle sheathe cells CO2 is released from OAA by PEPCK. Pyruvate reenters the mesophyll cells and replenishes phosphoenolpyruvate. While not all OAAs initially formed in the mesophyll cells following carbon fixation are converted to aspartate. Some are converted to malate. Malate enters the bundle sheath cells and releases CO2 by a malic enzyme, similar to the NAD-ME C4 pathway. The major reason for a NAD-ME portion of C4 pathway in the PEPCK type is to provide NADH in the bundle sheath cells [PMID 20188622]. NADH can be used for the production of ATP that is required to drive the PEPCK reaction.
